A KEGG organism pathway
Organism: Pseudoblastomonas marina (Prokaryotes > Bacteria > Alphaproteobacteria > Pseudoblastomonas)
The steps and any description are KEGG's general ones. This genome's genes are matched to them by orthology.

Reactions
  L-Glutamate => 2-Oxoglutarate. L-Glutamate + NAD+ + H2O <=> 2-Oxoglutarate + Ammonia + NADH + H+ (R00243, EC 1.4.1.2). Catalysed by glutamate dehydrogenase: T8S45_12855.
  Taurine => 5-L-Glutamyl-taurine. (5-L-Glutamyl)-peptide + Taurine <=> Peptide + 5-L-Glutamyl-taurine (R01687, EC 2.3.2.2). Catalysed by gamma-glutamyltranspeptidase / glutathione hydrolase: T8S45_07795, ggt (T8S45_11985).
  L-Alanine <=> Pyruvate. L-Alanine + NAD+ + H2O <=> Pyruvate + Ammonia + NADH + H+ (R00396, EC 1.4.1.1). Catalysed by alanine dehydrogenase: ald (T8S45_12990).

Name of this pathway: Taurine and hypotaurine metabolism - Pseudoblastomonas marina
KEGG pathway bmaa00430
Class: Metabolism > Metabolism of other amino acids
